Folate biosynthesis - Pasteurella dagmatis
KEGG pathway pdag00790
Organism: Pasteurella dagmatis (Prokaryotes > Bacteria > other Gammaproteobacteria > Pasteurella)
Genes are placed on KEGG's reference pathway by orthology. The organism may not use every step.
Class: Metabolism > Metabolism of cofactors and vitamins

## Tetrahydrofolate biosynthesis, GTP => THF (module M00126, complete in this genome)
Step 1: GTP => Formamidopyrimidine nucleoside triphosphate. GTP + H2O <=> Formamidopyrimidine nucleoside triphosphate (R00428, EC 3.5.4.16). Catalysed by GTP cyclohydrolase IA: folE (4362423_00707).
Step 2: Formamidopyrimidine nucleoside triphosphate => 2,5-Diaminopyrimidine nucleoside triphosphate. Formamidopyrimidine nucleoside triphosphate + H2O <=> 2,5-Diaminopyrimidine nucleoside triphosphate + Formate (R05046, EC 3.5.4.16). Catalysed by GTP cyclohydrolase IA: folE.
Step 3: 2,5-Diaminopyrimidine nucleoside triphosphate <=> 2,5-Diamino-6-(5'-triphosphoryl-3',4'-trihydroxy-2'-oxopentyl)-amino-4-oxopyrimidine (R05048, EC 3.5.4.16). Catalysed by GTP cyclohydrolase IA: folE.
Step 4: 2,5-Diamino-6-(5'-triphosphoryl-3',4'-trihydroxy-2'-oxopentyl)-amino-4-oxopyrimidine => 7,8-Dihydroneopterin 3'-triphosphate. 7,8-Dihydroneopterin 3'-triphosphate + H2O <=> 2,5-Diamino-6-(5'-triphosphoryl-3',4'-trihydroxy-2'-oxopentyl)-amino-4-oxopyrimidine (R04639, EC 3.5.4.16). Catalysed by GTP cyclohydrolase IA: folE.
Step 5: 7,8-Dihydroneopterin 3'-triphosphate => Dihydroneopterin phosphate. 7,8-Dihydroneopterin 3'-triphosphate + H2O <=> Dihydroneopterin phosphate + Diphosphate (R04638, EC 3.6.1.67). Catalysed by dihydroneopterin triphosphate diphosphatase: nudB (4362423_00133).
Step 6: Dihydroneopterin phosphate => 7,8-Dihydroneopterin. Reaction R04621. No gene is listed for this step.
Step 7: 7,8-Dihydroneopterin => 6-(Hydroxymethyl)-7,8-dihydropterin. 7,8-Dihydroneopterin <=> Glycolaldehyde + 6-(Hydroxymethyl)-7,8-dihydropterin (R03504, EC 4.1.2.25). Catalysed by 7,8-dihydroneopterin aldolase/epimerase/oxygenase: folB (4362423_02056).
Step 8: 6-(Hydroxymethyl)-7,8-dihydropterin => 6-Hydroxymethyl-7,8-dihydropterin diphosphate. ATP + 6-(Hydroxymethyl)-7,8-dihydropterin <=> AMP + 6-Hydroxymethyl-7,8-dihydropterin diphosphate (R03503, EC 2.7.6.3). Catalysed by 2-amino-4-hydroxy-6-hydroxymethyldihydropteridine diphosphokinase: folK (4362423_01059).
Step 9: From the product of step 7: 6-(Hydroxymethyl)-7,8-dihydropterin => Dihydropteroate. 6-(Hydroxymethyl)-7,8-dihydropterin + 4-Aminobenzoate <=> Dihydropteroate + H2O (R03066, EC 2.5.1.15). Catalysed by dihydropteroate synthase: folP (4362423_00666).
Step 10: From the product of step 8: 6-Hydroxymethyl-7,8-dihydropterin diphosphate => Dihydropteroate. 6-Hydroxymethyl-7,8-dihydropterin diphosphate + 4-Aminobenzoate <=> Diphosphate + Dihydropteroate (R03067, EC 2.5.1.15). Catalysed by dihydropteroate synthase: folP.
Step 11: Dihydropteroate => Dihydrofolate. ATP + Dihydropteroate + L-Glutamate <=> ADP + Orthophosphate + Dihydrofolate (R02237, EC 6.3.2.12, 6.3.2.17). Catalysed by dihydrofolate synthase / folylpolyglutamate synthase: folC (4362423_00772).
Step 12: Dihydrofolate <=> Tetrahydrofolate. Tetrahydrofolate + NAD+ <=> Dihydrofolate + NADH + H+ (R00936, EC 1.5.1.3). Catalysed by dihydrofolate reductase: folA (4362423_00051). Alternatively: Tetrahydrofolate + NADP+ <=> Dihydrofolate + NADPH + H+ (R00939, EC 1.5.1.3). Catalysed by dihydrofolate reductase: folA.

## PreQ1 biosynthesis, GTP => 7-Aminomethyl-7-deazaguanine (module M00988, complete in this genome)
Step 1: GTP => Formamidopyrimidine nucleoside triphosphate. Reaction R00428 (folE), as in step 1 of module M00126.
Step 2: Formamidopyrimidine nucleoside triphosphate => 2,5-Diaminopyrimidine nucleoside triphosphate. Reaction R05046 (folE), as in step 2 of module M00126.
Step 3: 2,5-Diaminopyrimidine nucleoside triphosphate => 2,5-Diamino-6-(5'-triphosphoryl-3',4'-trihydroxy-2'-oxopentyl)-amino-4-oxopyrimidine. Reaction R05048 (folE), as in step 3 of module M00126.
Step 4: 2,5-Diamino-6-(5'-triphosphoryl-3',4'-trihydroxy-2'-oxopentyl)-amino-4-oxopyrimidine => 7,8-Dihydroneopterin 3'-triphosphate. Reaction R04639 (folE), as in step 4 of module M00126.
Step 5: 7,8-Dihydroneopterin 3'-triphosphate => 6-Carboxy-5,6,7,8-tetrahydropterin. 7,8-Dihydroneopterin 3'-triphosphate + H2O <=> 6-Carboxy-5,6,7,8-tetrahydropterin + Acetaldehyde + Triphosphate (R09959, EC 4.1.2.50). Catalysed by 6-pyruvoyltetrahydropterin/6-carboxytetrahydropterin synthase: queD (4362423_01165).
Step 6: 6-Carboxy-5,6,7,8-tetrahydropterin => 7-Carboxy-7-carbaguanine. 6-Carboxy-5,6,7,8-tetrahydropterin <=> 7-Carboxy-7-carbaguanine + Ammonia (R10002, EC 4.3.99.3). Catalysed by 7-carboxy-7-deazaguanine synthase: queE (4362423_01166).
Step 7: 7-Carboxy-7-carbaguanine => 7-Cyano-7-carbaguanine. 2 ATP + Ammonia + 7-Carboxy-7-carbaguanine <=> 2 AMP + 2 Diphosphate + 7-Cyano-7-carbaguanine (R09978, EC 6.3.4.20). Catalysed by 7-cyano-7-deazaguanine synthase: queC (4362423_01164).
Step 8: 7-Cyano-7-carbaguanine => 7-Aminomethyl-7-carbaguanine. 7-Aminomethyl-7-carbaguanine + 2 NADP+ <=> 7-Cyano-7-carbaguanine + 2 NADPH + 2 H+ (R07605, EC 1.7.1.13). Catalysed by 7-cyano-7-deazaguanine reductase: queF (4362423_00877).

## Molybdenum cofactor biosynthesis, GTP => molybdenum cofactor (module M00880, partly present)
Step 1: GTP => (8S)-3',8-Cyclo-7,8-dihydroguanosine 5'-triphosphate. Reaction R09394. No gene is listed for this step.
Step 2: (8S)-3',8-Cyclo-7,8-dihydroguanosine 5'-triphosphate => Precursor Z. (8S)-3',8-Cyclo-7,8-dihydroguanosine 5'-triphosphate + H2O <=> Precursor Z + Diphosphate (R11372, EC 4.6.1.17). Catalysed by cyclic pyranopterin monophosphate synthase: moaC (4362423_00762).
Step 3: Precursor Z => Molybdopterin. Precursor Z + 2 Thiocarboxy-[sulfur-carrier protein] <=> Molybdopterin + 2 Sulfur-carrier protein (R09395, EC 2.8.1.12). Catalysed by molybdopterin synthase catalytic subunit: moaE (4362423_00760).
Step 4: Molybdopterin => Adenylated molybdopterin. ATP + Molybdopterin <=> Diphosphate + Adenylated molybdopterin (R09726, EC 2.7.7.75). Catalysed by molybdopterin adenylyltransferase: mog (4362423_01385).
Step 5: Adenylated molybdopterin => Molybdoenzyme molybdenum cofactor. Adenylated molybdopterin + Molybdate <=> Molybdoenzyme molybdenum cofactor + AMP + H2O (R09735, EC 2.10.1.1). Catalysed by molybdopterin molybdotransferase: moeA (4362423_00706).

## Further reactions
* GTP => 2,5-Diamino-6-(5-phospho-D-ribosylamino)pyrimidin-4(3H)-one. GTP + 4 H2O <=> Formate + 2,5-Diamino-6-(5-phospho-D-ribosylamino)pyrimidin-4(3H)-one + 2 Orthophosphate (R00425, EC 3.5.4.25). Catalysed by GTP cyclohydrolase II: ribA (4362423_00991).
* 7,8-Dihydroneopterin 3'-triphosphate => 6-Pyruvoyltetrahydropterin. 7,8-Dihydroneopterin 3'-triphosphate <=> 6-Pyruvoyltetrahydropterin + Triphosphate (R04286, EC 4.2.3.12). Catalysed by 6-pyruvoyltetrahydropterin/6-carboxytetrahydropterin synthase: queD.
* 7,8-Dihydroneopterin => 7,8-Dihydroxanthopterin. 7,8-Dihydroneopterin + Oxygen <=> 7,8-Dihydroxanthopterin + Formate + Glycolaldehyde (R11037, EC 1.13.11.81). Catalysed by 7,8-dihydroneopterin aldolase/epimerase/oxygenase: folB.
* 7,8-Dihydroneopterin <=> 7,8-Dihydromonapterin (R11073, EC 5.1.99.8). Catalysed by 7,8-dihydroneopterin aldolase/epimerase/oxygenase: folB.
* Dihydrofolate <=> Folate. Dihydrofolate + NAD+ <=> Folate + NADH + H+ (R02235, EC 1.5.1.3). Catalysed by dihydrofolate reductase: folA.
* Folate => Tetrahydrofolate. Tetrahydrofolate + 2 NAD+ <=> Folate + 2 NADH + 2 H+ (R00937, EC 1.5.1.3). Catalysed by dihydrofolate reductase: folA.
* Tetrahydrofolate <=> THF-L-glutamate. ATP + Tetrahydrofolate + L-Glutamate <=> ADP + Orthophosphate + THF-L-glutamate (R00942, EC 6.3.2.17). Catalysed by dihydrofolate synthase / folylpolyglutamate synthase: folC.
* Folate => Tetrahydrofolate. Tetrahydrofolate + 2 NADP+ <=> Folate + 2 NADPH + 2 H+ (R00940, EC 1.5.1.3). Catalysed by dihydrofolate reductase: folA.
* Dihydrofolate <=> Folate. Dihydrofolate + NADP+ <=> Folate + NADPH + H+ (R02236, EC 1.5.1.3). Catalysed by dihydrofolate reductase: folA.
* 7,8-Dihydrobiopterin => Tetrahydrobiopterin. Tetrahydrobiopterin + NADP+ <=> 7,8-Dihydrobiopterin + NADPH + H+ (R11765, EC 1.5.1.3). Catalysed by dihydrofolate reductase: folA.
* Molybdoenzyme molybdenum cofactor => Guanylyl molybdenum cofactor. Molybdoenzyme molybdenum cofactor + GTP <=> Guanylyl molybdenum cofactor + Diphosphate (R11581, EC 2.7.7.77). Catalysed by molybdenum cofactor guanylyltransferase: mobA (4362423_01962).
* Chorismate => 4-Amino-4-deoxychorismate. Chorismate + L-Glutamine <=> 4-Amino-4-deoxychorismate + L-Glutamate (R01716, EC 2.6.1.85). Catalysed by para-aminobenzoate synthetase component II: trpG_2 (4362423_01771); para-aminobenzoate synthetase component I: pabB (4362423_01770).
* 4-Amino-4-deoxychorismate => 4-Aminobenzoate. 4-Amino-4-deoxychorismate <=> 4-Aminobenzoate + Pyruvate (R05553, EC 4.1.3.38). Catalysed by 4-amino-4-deoxychorismate lyase: 4362423_01769.
* THF-polyglutamate <=> THF-polyglutamate. ATP + THF-polyglutamate(n) + L-Glutamate <=> ADP + Orthophosphate + THF-polyglutamate(n+1) (R04241, EC 6.3.2.17). Catalysed by dihydrofolate synthase / folylpolyglutamate synthase: folC.

## Modules complete in this genome
* Tetrahydrofolate biosynthesis, GTP => THF (M00126)
* PreQ1 biosynthesis, GTP => 7-Aminomethyl-7-deazaguanine (M00988)
